# One carbon pool by folate - Klebsiella terrigena
KEGG pathway rtg00670
Organism: Klebsiella terrigena (Prokaryotes > Bacteria > Enterobacteria > Klebsiella)
Projected from a reference pathway through KEGG orthologs, so not all of it need apply to this organism.
Class: Metabolism > Metabolism of cofactors and vitamins

C1-unit interconversion, prokaryotes (module M00140, partly present):
1. Tetrahydrofolate <=> 5,10-Methylenetetrahydrofolate. 5,10-Methylenetetrahydrofolate + Glycine + H2O <=> Tetrahydrofolate + L-Serine (R00945, EC 2.1.2.1). Catalysed by glycine hydroxymethyltransferase: glyA (NCTC13098_01729).
2. 5,10-Methylenetetrahydrofolate <=> 5,10-Methenyltetrahydrofolate. 5,10-Methylenetetrahydrofolate + NADP+ <=> 5,10-Methenyltetrahydrofolate + NADPH (R01220, EC 1.5.1.5). Catalysed by methylenetetrahydrofolate dehydrogenase (NADP+) / methenyltetrahydrofolate cyclohydrolase: folD (NCTC13098_05669).
3. 5,10-Methenyltetrahydrofolate <=> 10-Formyltetrahydrofolate. 5,10-Methenyltetrahydrofolate + H2O <=> 10-Formyltetrahydrofolate + H+ (R01655, EC 3.5.4.9). Catalysed by methylenetetrahydrofolate dehydrogenase (NADP+) / methenyltetrahydrofolate cyclohydrolase: folD.
4. 10-Formyltetrahydrofolate <=> Tetrahydrofolate. Reaction R00943. No gene is listed for this step.

Methionine degradation (module M00035, partly present):
1. L-Methionine => S-Adenosyl-L-methionine. Orthophosphate + Diphosphate + S-Adenosyl-L-methionine <=> ATP + L-Methionine + H2O (R00177, EC 2.5.1.6). Catalysed by S-adenosylmethionine synthetase: metK_1 (NCTC13098_01018), metK_2 (NCTC13098_04265).
2. S-Adenosyl-L-methionine => S-Adenosyl-L-homocysteine. S-Adenosyl-L-methionine + DNA cytosine <=> S-Adenosyl-L-homocysteine + 5-Methylcytosine in DNA (R04858, EC 2.1.1.37). Catalysed by DNA (cytosine-5)-methyltransferase 1: haeIIIM (NCTC13098_02101), hhaIM (NCTC13098_02847), NCTC13098_04956.
3. S-Adenosyl-L-homocysteine => L-Homocysteine. S-Adenosyl-L-homocysteine + H2O <=> Adenosine + L-Homocysteine (R00192, EC 3.13.2.1). Catalysed by adenosylhomocysteinase: ahcY (NCTC13098_02376).
4. L-Serine + L-Homocysteine => L-Cystathionine. Reaction R01290. No gene is listed for this step.

Further reactions:
L-Cystathionine => L-Cysteine. L-Cystathionine + H2O <=> L-Cysteine + Ammonia + 2-Oxobutanoate (R01001, EC 4.4.1.1). Catalysed by cystathionine gamma-lyase: metC_3 (NCTC13098_00955), metC_4 (NCTC13098_03206).
5-Methyltetrahydrofolate <=> Tetrahydrofolate. 5-Methyltetrahydrofolate + L-Homocysteine <=> Tetrahydrofolate + L-Methionine (R00946, EC 2.1.1.13). Catalysed by 5-methyltetrahydrofolate--homocysteine methyltransferase: metH_2 (NCTC13098_06903), metH_3 (NCTC13098_06904), metH_4 (NCTC13098_06905).
Tetrahydrofolate <=> 5,10-Methylenetetrahydrofolate. [Protein]-S8-aminomethyldihydrolipoyllysine + Tetrahydrofolate <=> Dihydrolipoylprotein + 5,10-Methylenetetrahydrofolate + Ammonia (R04125, EC 2.1.2.10). Catalysed by glycine cleavage system T protein (aminomethyltransferase): gcvT (NCTC13098_01059).
5,10-Methylenetetrahydrofolate <=> Dihydrofolate. dUMP + 5,10-Methylenetetrahydrofolate <=> Dihydrofolate + dTMP (R02101, EC 2.1.1.45). Catalysed by thymidylate synthase: thyA (NCTC13098_01290).
Dihydrofolate <=> Tetrahydrofolate. Tetrahydrofolate + NAD+ <=> Dihydrofolate + NADH + H+ (R00936, EC 1.5.1.3). Catalysed by dihydrofolate reductase: folA (NCTC13098_06264); dihydromonapterin reductase / dihydrofolate reductase: folM (NCTC13098_03368).
Dihydrofolate <=> Tetrahydrofolate. Tetrahydrofolate + NADP+ <=> Dihydrofolate + NADPH + H+ (R00939, EC 1.5.1.3). Catalysed by dihydrofolate reductase: folA; dihydromonapterin reductase / dihydrofolate reductase: folM.
5,10-Methylenetetrahydrofolate => 5-Methyltetrahydrofolate. 5-Methyltetrahydrofolate + NAD+ <=> 5,10-Methylenetetrahydrofolate + NADH + H+ (R07168, EC 1.5.1.54). Catalysed by methylenetetrahydrofolate reductase (NADH): metF (NCTC13098_07094).
5,10-Methenyltetrahydrofolate => Folinic acid. Folinic acid <=> 5,10-Methenyltetrahydrofolate + H2O (R02300, EC 2.1.2.10). Catalysed by glycine cleavage system T protein (aminomethyltransferase): gcvT.
Folinic acid => 5,10-Methenyltetrahydrofolate. ATP + Folinic acid + H+ <=> ADP + Orthophosphate + 5,10-Methenyltetrahydrofolate (R02301, EC 6.3.3.2). Catalysed by 5-formyltetrahydrofolate cyclo-ligase: ygfA (NCTC13098_01049).
5,10-Methenyltetrahydrofolate => Tetrahydrofolate. 5'-Phosphoribosylglycinamide + 5,10-Methenyltetrahydrofolate + H2O <=> 5'-Phosphoribosyl-N-formylglycinamide + Tetrahydrofolate (R04326, EC 2.1.2.2). Catalysed by phosphoribosylglycinamide formyltransferase 1: purN_1 (NCTC13098_01785).
10-Formyltetrahydrofolate => Tetrahydrofolate. 10-Formyltetrahydrofolate + H2O <=> Formate + Tetrahydrofolate (R00944, EC 3.5.1.10). Catalysed by formyltetrahydrofolate deformylase: purU (NCTC13098_03025).
10-Formyltetrahydrofolate <=> Tetrahydrofolate. 10-Formyltetrahydrofolate + 5'-Phosphoribosylglycinamide <=> Tetrahydrofolate + 5'-Phosphoribosyl-N-formylglycinamide (R04325, EC 2.1.2.2). Catalysed by phosphoribosylglycinamide formyltransferase 1: purN_1.
10-Formyltetrahydrofolate <=> Tetrahydrofolate. 10-Formyltetrahydrofolate + 1-(5'-Phosphoribosyl)-5-amino-4-imidazolecarboxamide <=> Tetrahydrofolate + 1-(5'-Phosphoribosyl)-5-formamido-4-imidazolecarboxamide (R04560, EC 2.1.2.3). Catalysed by phosphoribosylaminoimidazolecarboxamide formyltransferase / IMP cyclohydrolase: purH_1 (NCTC13098_06920).
L-Homocysteine => L-Methionine. S-Methyl-L-methionine + L-Homocysteine <=> 2 L-Methionine (R11063, EC 2.1.1.10). Catalysed by homocysteine S-methyltransferase: mmuM (NCTC13098_05897).
Folate => Tetrahydrofolate. Tetrahydrofolate + 2 NAD+ <=> Folate + 2 NADH + 2 H+ (R00937, EC 1.5.1.3). Catalysed by dihydrofolate reductase: folA.
Folate => Tetrahydrofolate. Tetrahydrofolate + 2 NADP+ <=> Folate + 2 NADPH + 2 H+ (R00940, EC 1.5.1.3). Catalysed by dihydrofolate reductase: folA.
Folate <=> Dihydrofolate. Dihydrofolate + NAD+ <=> Folate + NADH + H+ (R02235, EC 1.5.1.3). Catalysed by dihydrofolate reductase: folA.
Folate <=> Dihydrofolate. Dihydrofolate + NADP+ <=> Folate + NADPH + H+ (R02236, EC 1.5.1.3). Catalysed by dihydrofolate reductase: folA.

Other genes on the map:
gcvP_2 (NCTC13098_01062): Glycine dehydrogenase [decarboxylating] [K00281; EC 1.4.4.2]
lpdA (NCTC13098_06164): Dihydrolipoyl dehydrogenase [K00382; EC 1.8.1.4]
gcvH (NCTC13098_01060): Glycine cleavage system H protein [K02437]

Compounds on the reference map, across all species:
Tetrahydrofolate; 5,10-Methylenetetrahydrofolate; 10-Formyltetrahydrofolate; Dihydrofolate; 5-Methyltetrahydrofolate; 5,10-Methenyltetrahydrofolate; Folate; 5-Formiminotetrahydrofolate; Folinic acid

Modules complete in this genome:
Tetrahydrofolate biosynthesis, GTP => THF (M00126)
Glycine cleavage system (M00621)

Related pathways:
Folate biosynthesis
